AGORA2 Paenibacillus lactis 154: Tetrahydrobiopterin metabolism
Organism: Paenibacillus lactis 154
3 reactions and 3 genes.
Reactions are grouped by the subsystem they have in other AGORA2 strains.

1. 6, 7-Dihydropteridine Reductase (DHPR), EC 1.5.1.34
   6,7-dihydrobiopterin + H+ + NADH => NAD+ + 5,6,7,8-tetrahydrobiopterin  (cytoplasm)
   Genes: g.27495.CDS.498 or g.27495.CDS.3808

2. GTP Cyclohydrolase I (GTPCI), EC 3.5.4.16
   GTP + H2O => 7,8-dihydroneopterin 3-triphosphate(4-) + Formate + H+  (cytoplasm)
   Genes: 743719.3.6007_1.peg

3. NADPH:6, 7-Dihydropteridine Oxidoreductase Ec:1.5.1.34 (r0398)
   6,7-dihydrobiopterin + H+ + NADPH => NADP+ + 5,6,7,8-tetrahydrobiopterin  (cytoplasm)
   Genes: g.27495.CDS.3808 or g.27495.CDS.498